S-adenosyl-L-methionine biosynthesis in Flaviflexus ciconiae

Class: Amino-acid biosynthesis. Proteins placed by automatic annotation (unreviewed entries).

Sub-pathway: S-adenosyl-L-methionine from L-methionine
Step 1 of 1: methionine adenosyltransferase (EC 2.5.1.6). Genes: metK (EJ997_03365, A0A3Q9G6V7)
  L-methionine + ATP + H2O = S-adenosyl-L-methionine + phosphate + diphosphate [RHEA:21080]
